NAD biosynthesis in Sulfuriferula AH1

Genome GCF_002162035.1 (Betaproteobacteria); 6 of 9 orthologous groups present.

- NadB, Aspartate oxidase (COG0029; EC 1.4.3.16): CAP31_RS11100 (WP_087447592.1, 523 aa)
- NadA, Quinolinate synthase (COG0379; EC 2.5.1.72): CAP31_RS01025 (WP_189836661.1, 328 aa)
- NadC, Nicotinate-nucleotide pyrophosphorylase (COG0157; EC 2.4.2.19): CAP31_RS09490 (WP_087447306.1, 277 aa)
- NadD, Nicotinate mononucleotide adenylyltransferase (COG1057; EC 2.7.7.18): CAP31_RS02475 (WP_223247341.1, 225 aa)
- NadE, NAD+ synthase (COG0171; EC 6.3.1.5): CAP31_RS07570 (WP_087446985.1, 538 aa)
- PncC, Nicotinamide mononucleotide deamidase (COG1546; EC 3.5.1.42): CAP31_RS04195 (WP_087446392.1, 164 aa)
Not found in this genome: PncB (COG1488), NadR (COG1056), NadR3 (COG3172)
